# Carotenoid biosynthesis - Rosistilla oblonga
KEGG pathway rol00906
Organism: Rosistilla oblonga (Prokaryotes > Bacteria > Planctomycetota > Rosistilla)
Projected from a reference pathway through KEGG orthologs, so not all of it need apply to this organism.
Class: Metabolism > Metabolism of terpenoids and polyketides

[Lycopene biosynthesis, geranylgeranyl-PP => lycopene (module M00097, complete in this genome)]
1. Geranylgeranyl diphosphate => Prephytoene diphosphate. 2 Geranylgeranyl diphosphate <=> Diphosphate + Prephytoene diphosphate (R02065, EC 2.5.1.32). Catalysed by 15-cis-phytoene synthase: crtB_2 (CA51_10500).
2. Prephytoene diphosphate => 15-cis-Phytoene. Prephytoene diphosphate <=> Diphosphate + 15-cis-Phytoene (R04218, EC 2.5.1.32). Catalysed by 15-cis-phytoene synthase: crtB_2.
3. 15-cis-Phytoene => 15,9'-dicis-Phytofluene. Reaction R09653. No gene is listed for this step.
4. 15,9'-dicis-Phytofluene => 9,15,9'-tricis-zeta-Carotene. Reaction R09654. No gene is listed for this step.
5. 9,15,9'-tricis-zeta-Carotene => 9,9'-dicis-zeta-Carotene. Reaction R09655. No gene is listed for this step.
6. 9,9'-dicis-zeta-Carotene => 7,9,9'-tricis-Neurosporene. Reaction R09656. No gene is listed for this step.
7. 7,9,9'-tricis-Neurosporene => 7,9,7',9'-tetracis-Lycopene. Reaction R09658. No gene is listed for this step.
8. 7,9,7',9'-tetracis-Lycopene => Lycopene. Reaction R07512. No gene is listed for this step.
9. From the product of step 2: 15-cis-Phytoene => all-trans-Phytofluene. 15-cis-Phytoene + Acceptor <=> all-trans-Phytofluene + Reduced acceptor (R09692, EC 1.3.99.28, 1.3.99.29, 1.3.99.31). Catalysed by phytoene desaturase: carC (CA51_21040).
10. all-trans-Phytofluene => all-trans-zeta-Carotene. all-trans-Phytofluene + Acceptor <=> all-trans-zeta-Carotene + Reduced acceptor (R04787, EC 1.3.99.28, 1.3.99.29, 1.3.99.31). Catalysed by phytoene desaturase: carC.
11. all-trans-zeta-Carotene => all-trans-Neurosporene. all-trans-zeta-Carotene + Reduced acceptor + Oxygen <=> all-trans-Neurosporene + 2 H2O + Acceptor (R04798, EC 1.3.99.26, 1.3.99.28, 1.3.99.31). Catalysed by phytoene desaturase: carC.
12. all-trans-Neurosporene => Lycopene. all-trans-Neurosporene + Reduced acceptor + Oxygen <=> Lycopene + Acceptor + 2 H2O (R04800, EC 1.3.99.26, 1.3.99.31). Catalysed by phytoene desaturase: carC.

[Further reactions]
  4,4'-Diaponeurosporen-4-al => 4,4'-Diaponeurosporenic acid. 4,4'-Diaponeurosporen-4-al + Reduced acceptor + Oxygen <=> 4,4'-Diaponeurosporenic acid + Acceptor + H2O (R09728, EC 1.2.99.-). Catalysed by diapolycopene oxygenase: crtP (CA51_34620).
  Prephytoene diphosphate => 15-cis-Phytoene. Prephytoene diphosphate <=> all-trans-Phytoene + Diphosphate (R07270, EC 2.5.1.32). Catalysed by 15-cis-phytoene synthase: crtB_2.
  4,4'-Diaponeurosporene => 4,4'-Diaponeurosporenic acid. 4,4'-Diaponeurosporene + 3 Reduced acceptor + 3 Oxygen <=> 4,4'-Diaponeurosporenic acid + 3 Acceptor + 4 H2O (R07654). Catalysed by diapolycopene oxygenase: crtP.
  4,4'-Diapolycopene => 4,4'-Diapolycopenedial. 4,4'-Diapolycopene + 4 Reduced acceptor + 4 Oxygen <=> 4,4'-Diapolycopenedial + 4 Acceptor + 6 H2O (R09671, EC 1.14.99.44). Catalysed by diapolycopene oxygenase: crtP.

[Modules complete in this genome]
  Lycopene biosynthesis, geranylgeranyl-PP => lycopene (M00097)
